Organism: Camptotheca acuminata
Source: CacuminataCyc enzyme list, placed on PMN pathways by enzyme name (computationally predicted pathway/genome database)

Steps:
1. chlorophyllide b + phytyl diphosphate + 2 H+ => chlorophyll b + diphosphate (EC 2.5.1.62)
   no enzyme is linked to this step in the database
   follows step 7
2. chlorophyll b + NAD(P)H => 71-hydroxychlorophyll a + NAD(P)+ (EC 1.1.1.294)
   enzyme: chlorophyll b reductase, encoded by CACGENE08641, CACGENE09714, CACGENE06953
3. 71-hydroxychlorophyll a + 2 reduced ferredoxin [iron-sulfur] cluster + 2 H+ => chlorophyll a + 2 oxidized ferredoxin [iron-sulfur] cluster + H2O (EC 1.17.7.2)
   enzyme: 71-hydroxychlorophyll a reductase, encoded by CACGENE10965
4. chlorophyll a + diphosphate => chlorophyllide a + phytyl diphosphate + H+ (EC 2.5.1.62)
   enzyme: chlorophyll synthetase, encoded by CACGENE26129, CACGENE20675, CACGENE05216
5. chlorophyllide a + dioxygen + NADPH + H+ => 71-hydroxychlorophyllide a + H2O + NADP+ (EC 1.13.12.14)
   enzyme: Chlorophyllide a oxygenase, encoded by CACGENE04838
6. 71-hydroxychlorophyllide a + dioxygen + NADPH + H+ => 71-dihydroxychlorophyllide a + H2O + NADP+ (EC 1.13.12.14)
   enzyme: Chlorophyllide a oxygenase, encoded by CACGENE04838
7. 71-dihydroxychlorophyllide a => chlorophyllide b + H2O (spontaneous)

Genes (8): CACGENE08641, CACGENE09714, CACGENE06953, CACGENE10965, CACGENE26129, CACGENE20675, CACGENE05216, CACGENE04838

This is the pathway chlorophyll cycle

Identifier: PWY-5068
Synonyms: chlorophyll b biosynthesis
Pathway class: Chlorophyll a Biosynthesis
Linked pathways: chlorophyll a -> chlorophyll a degradation I; phytyl diphosphate -> phytyl diphosphate biosynthesis; chlorophyllide a -> 3,8-divinyl-chlorophyllide a biosynthesis I (aerobic, light-dependent)
Evidence in the reference record: computational
References: PMID 9770552

Summary (from the reference record of this pathway):
General Information: Chlorophyll a (Chla) and chlorophyll b (Chlb) are the light harvesting pigments that function to capture photons and transfer them to the reaction centers. Chla and Chlb share the same structure except for the side chain at C-7 which is a methyl group in Chla and a formyl group in Chlb. Whereas the biosynthesis of Chla has been widely reported (see chlorophyll a biosynthesis I and chlorophyll a biosynthesis II), that of Chlb has been more elusive. Although it has long been known that Chla appears before Chlb when chlorophyll synthesis begins, little was known of the formation of the formyl group of Chlb. The discovery of the chlorophyllide a oxidase (CAO) showed that this enzyme was sufficient for the transition of a- to b-type chlorophyll pigments [PMID 10758481, 10468639]. The subsequent reduction of Chlb, back to Chla (and its hydrolysis to chlorophyllide a) suggested the existence of a cyclic pathway for chlorophylls interconversion [PMID 8576141, 16228557].
